TCA cycle in Fluviicola taffensis DSM 16823
Subsystem of EMBL GEMs Fluviicola taffensis DSM 16823, a genome-scale metabolic model of Fluviicola taffensis DSM 16823. It holds 4 reactions and 6 genes.
The model file names no subsystems; reactions are grouped by the subsystem or pathway that their identifiers have in BiGG, VMH, KEGG or MetaCyc, so a group may be only a fragment of its pathway.

1. MDH4, EC 1.1.99.16
   L-Malate + Menaquinone 6 → Oxaloacetate + Menaquinol 6  (cytosol)
   Genes: WP_013688750.1

2. Pyruvate carboxylase (PC), EC 6.4.1.1
   ATP + Bicarbonate + Pyruvate → ADP + H+ + Oxaloacetate + Phosphate  (cytosol)
   Genes: WP_052301365.1

3. Pyruvate dehydrogenase (dihydrolipoamide dehydrogenase) reversible (PDHcr), EC 1.8.1.4
   NAD+ + Dihydrolipoamide → H+ + NADH + Lipoamide  (cytosol)
   Genes: WP_013687011.1 or WP_013687499.1 or WP_013688018.1

4. Oxoglutarate dehydrogenase (lipoamide) (AKGDa), EC 1.2.4.2
   2-Oxoglutarate + H+ + Lipoamide ⇌ CO2 + S Succinyldihydrolipoamide  (cytosol)
   Genes: WP_013686066.1